Organism: Gossypium hirsutum
Source: MapMan bin assignment (PLAZA 5.0)

Genes assigned to this bin (5):
Gohir.A01G046600, Gohir.A05G115200, Gohir.D05G323366, Gohir.D01G037300, Gohir.D05G115700

MapMan bin: Protein biosynthesis > aminoacyl-tRNA synthetase activities > tyrosine-tRNA ligase
Identifier: 17.2.21
Parent bin: Protein biosynthesis > aminoacyl-tRNA synthetase activities
